Synthesis and degradation of ketone bodies in Botryotinia fuckeliana (strain B05.10)
Subsystem of Path2Models BMID000000141780, a genome-scale metabolic model of Botryotinia fuckeliana (strain B05.10). It holds 4 reactions and 6 genes.
The model assigns no subsystems; reactions are grouped by the KEGG pathway of their KEGG reaction, so a group may be only a fragment of its pathway. Arrows are two-way because the pipeline did not curate directions.

1. succinyl-CoA:acetoacetate CoA-transferase (MNXR3946_i), EC 2.8.3.5
   acetoacetate + succinyl-CoA(5-) ⇌ acetoacetyl-CoA(4-) + succinate(2-)  (intracellular)
   Genes: BCIN_10g00900
   KEGG R00410

2. Acetyl-CoA:acetyl-CoA C-acetyltransferase (MNXR341_i), EC 2.3.1.16, 2.3.1.9
   CoA + acetoacetyl-CoA(4-) ⇌ 2 acetyl-CoA(4-)  (intracellular)
   Genes: BCIN_06g05400 or Bcerg10
   KEGG R00238

3. acetyl-CoA:acetoacetyl-CoA C-acetyltransferase (thioester-hydrolysing, carboxymethyl-forming) (MNXR2982_i), EC 2.3.3.10, 4.1.3.5
   H(+) + CoA + (3S)-3-hydroxy-3-methylglutaryl-CoA(5-) ⇌ acetoacetyl-CoA(4-) + H2O + acetyl-CoA(4-)  (intracellular)
   Genes: BCIN_04g04450 or Bcerg13
   KEGG R01978

4. (S)-3-hydroxy-3-methylglutaryl-CoA acetoacetate-lyase (acetyl-CoA-forming) (MNXR2984_i), EC 4.1.3.4
   acetoacetate + acetyl-CoA(4-) ⇌ (3S)-3-hydroxy-3-methylglutaryl-CoA(5-)  (intracellular)
   Genes: BCIN_04g04810
   KEGG R01360